One subsystem of Path2Models BMID000000141315, a genome-scale metabolic model of Trichomonas vaginalis G3: 8 reactions and 8 genes.
The model assigns no subsystems; reactions are grouped by the KEGG pathway of their KEGG reaction, so a group may be only a fragment of its pathway. Arrows are two-way because the pipeline did not curate directions.

1. 1-acylglycerol acylhydrolase, EC 3.1.1.23, 3.1.1.79
   H2O + a monoacylglycerol <-> H(+) + fatty acid anion + alditol  (intracellular)
   Genes: TVAG_106830

2. ATP:glycerol 3-phosphotransferase, EC 2.7.1.30
   H(+) + sn-glycerol 3-phosphate(2-) + ADP <-> ATP + alditol  (intracellular)
   Genes: TVAG_353000

3. Glycerol:NAD+ oxidoreductase, EC 1.1.1.1, 1.1.1.2, 1.1.1.21, 1.1.1.6, 1.1.1.72
   H(+) + NADH(2-) + D-glyceraldehyde <-> NAD(+) + alditol  (intracellular)
   Genes: TVAG_007830

4. Glycerol:NADP+ oxidoreductase, EC 1.1.1.1, 1.1.1.2, 1.1.1.21, 1.1.1.72
   H(+) + D-glyceraldehyde + NADPH <-> NADP(+) + alditol  (intracellular)
   Genes: TVAG_007830 or TVAG_344880

5. sn-glycerol-3-phosphate phosphohydrolase, EC 3.1.3.21
   H2O + sn-glycerol 3-phosphate(2-) <-> alditol + phosphate  (intracellular)
   Genes: TVAG_353000

6. D-Glyceraldehyde:NAD+ oxidoreductase, EC 1.2.1.3
   H2O + D-glyceraldehyde + NAD(+) <-> 2 H(+) + NADH(2-) + D-glycerate  (intracellular)
   Genes: TVAG_346790

7. 1,2-diacyl-sn-glycerol 3-phosphate phosphohydrolase, EC 3.1.3.4, 3.1.3.81
   1,2-diacyl-sn-glycerol + phosphate <-> a 1,2-diacylglycerol-3-phosphate + H2O  (intracellular)
   Genes: TVAG_041100 or TVAG_215120 or TVAG_588420

8. ATP:1,2-diacylglycerol 3-phosphotransferase, EC 2.7.1.107
   H(+) + a 1,2-diacylglycerol-3-phosphate + ADP <-> ATP + 1,2-diacyl-sn-glycerol  (intracellular)
   Genes: TVAG_215120 or TVAG_588420 or TVAG_041100

Subsystem: Glycerolipid metabolism